Organism: Beta vulgaris
Source: MapMan bin assignment (PLAZA 5.0)

Genes assigned to this bin (1):
- EL10Ac2g02610

MapMan bin: RNA biosynthesis > transcriptional regulation > bZIP  transcription factor superfamily > transcription factor (HY5)
Identifier: 15.5.4.3
Parent bin: RNA biosynthesis > transcriptional regulation > bZIP  transcription factor superfamily
